D-glucarate degradation in Mycolicibacterium chlorophenolicum

Class: Carbohydrate acid metabolism. Proteins placed by automatic annotation (unreviewed entries).

Sub-pathway: 2,5-dioxopentanoate from D-glucarate
Step 1 of 2: glucarate dehydratase (EC 4.2.1.40). Genes: gudD (MCHLDSM_03128, A0A0J6W5B0)
  D-glucarate = 5-dehydro-4-deoxy-D-glucarate + H2O [RHEA:14573]
